Organism: Sulfurimicrobium lacus. Proteins placed by automatic annotation (unreviewed entries).

Sub-pathway: glutathione from L-cysteine and L-glutamate
Step 2 of 2: glutathione synthase (EC 6.3.2.3). Genes: gshB (SKTS_35170, A0A6F8VHI6)
  gamma-L-glutamyl-L-cysteine + glycine + ATP = glutathione + ADP + phosphate + H(+) [RHEA:13557]

Pathway: glutathione biosynthesis (sulfur metabolism) in Sulfurimicrobium lacus.
